A KEGG organism pathway
Organism: Flavobacterium azooxidireducens (Prokaryotes > Bacteria > Bacteroidota > Flavobacterium)
Projected from a reference pathway through KEGG orthologs, so not all of it need apply to this organism.

Reaction sequence 1:
Step 1: L-Aspartate => 4-Phospho-L-aspartate. ATP + L-Aspartate <=> ADP + 4-Phospho-L-aspartate (R00480, EC 2.7.2.4). Catalysed by aspartate kinase: M0M57_07860; bifunctional aspartokinase / homoserine dehydrogenase 1: M0M57_09410, thrA (M0M57_14810).
Step 2: 4-Phospho-L-aspartate => L-Aspartate 4-semialdehyde. L-Aspartate 4-semialdehyde + Orthophosphate + NADP+ <=> 4-Phospho-L-aspartate + NADPH + H+ (R02291, EC 1.2.1.11). Catalysed by aspartate-semialdehyde dehydrogenase: M0M57_07700.
Step 3: L-Aspartate 4-semialdehyde <=> L-Homoserine. L-Homoserine + NAD+ <=> L-Aspartate 4-semialdehyde + NADH + H+ (R01773, EC 1.1.1.3). Catalysed by bifunctional aspartokinase / homoserine dehydrogenase 1: M0M57_09410, thrA. Alternatively: L-Homoserine + NADP+ <=> L-Aspartate 4-semialdehyde + NADPH + H+ (R01775, EC 1.1.1.3). Catalysed by bifunctional aspartokinase / homoserine dehydrogenase 1: M0M57_09410, thrA.
Step 4: L-Homoserine => O-Phospho-L-homoserine. ATP + L-Homoserine <=> ADP + O-Phospho-L-homoserine (R01771, EC 2.7.1.39). Catalysed by homoserine kinase: M0M57_14805.
Step 5: O-Phospho-L-homoserine => L-Threonine. O-Phospho-L-homoserine + H2O <=> L-Threonine + Orthophosphate (R01466, EC 4.2.3.1). Catalysed by threonine synthase: thrC (M0M57_11460).

Reaction sequence 2:
Step 1: Glycine + Lipoylprotein <=> [Protein]-S8-aminomethyldihydrolipoyllysine + CO2 (R03425, EC 1.4.4.2). Catalysed by glycine cleavage system P protein (glycine dehydrogenase): gcvP (M0M57_09665).
Step 2: [Protein]-S8-aminomethyldihydrolipoyllysine + Tetrahydrofolate <=> Dihydrolipoylprotein + 5,10-Methylenetetrahydrofolate + Ammonia (R04125, EC 2.1.2.10). Catalysed by glycine cleavage system T protein (aminomethyltransferase): gcvT (M0M57_15050).
Step 3: Dihydrolipoylprotein => Lipoylprotein. Dihydrolipoylprotein + NAD+ <=> Lipoylprotein + NADH + H+ (R03815, EC 1.8.1.4). Catalysed by dihydrolipoyl dehydrogenase: lpdA (M0M57_01505), lpdA (M0M57_01540).
Step 4: From the substrate of step 2: Glycine + Tetrahydrofolate => Ammonia + 5,10-Methylenetetrahydrofolate. Glycine + Tetrahydrofolate + NAD+ <=> 5,10-Methylenetetrahydrofolate + Ammonia + CO2 + NADH + H+ (R01221, EC 1.4.1.27). Catalysed by glycine cleavage system P protein (glycine dehydrogenase): gcvP; dihydrolipoyl dehydrogenase: lpdA; glycine cleavage system T protein (aminomethyltransferase): gcvT; glycine cleavage system H protein: gcvH (M0M57_04575).

Reaction sequence 3 (genes listed for only part of it):
Step 1: 3-Phospho-D-glycerate <=> 3-Phosphonooxypyruvate. 3-Phospho-D-glycerate + NAD+ <=> 3-Phosphonooxypyruvate + NADH + H+ (R01513, EC 1.1.1.95). Catalysed by D-3-phosphoglycerate dehydrogenase / 2-oxoglutarate reductase: M0M57_13745.
Step 2: 3-Phosphonooxypyruvate <=> O-Phospho-L-serine. O-Phospho-L-serine + 2-Oxoglutarate <=> 3-Phosphonooxypyruvate + L-Glutamate (R04173, EC 2.6.1.52). Catalysed by phosphoserine aminotransferase: serC (M0M57_13755).
Step 3: O-Phospho-L-serine => L-Serine. Reaction R00582. No gene is listed for this step.

Further reactions:
* Glycine <=> L-Serine. 5,10-Methylenetetrahydrofolate + Glycine + H2O <=> Tetrahydrofolate + L-Serine (R00945, EC 2.1.2.1). Catalysed by glycine hydroxymethyltransferase: M0M57_12865.
* L-Serine => Pyruvate. L-Serine <=> Pyruvate + Ammonia (R00220, EC 4.3.1.17). Catalysed by L-serine dehydratase: M0M57_00875.
* L-Serine + L-Homocysteine => L-Cystathionine. L-Serine + L-Homocysteine <=> L-Cystathionine + H2O (R01290, EC 4.2.1.22). Catalysed by cystathionine beta-synthase: M0M57_02450, M0M57_15070.
* L-Threonine <=> Glycine. L-Threonine <=> Glycine + Acetaldehyde (R00751, EC 4.1.2.48). Catalysed by threonine aldolase: M0M57_15090.
* Glycine <=> L-2-Amino-3-oxobutanoic acid. Acetyl-CoA + Glycine <=> CoA + L-2-Amino-3-oxobutanoic acid (R00371, EC 2.3.1.29). Catalysed by glycine C-acetyltransferase: kbl (M0M57_05620), M0M57_14615.
* Glycine <=> L-Allothreonine. L-Allothreonine <=> Glycine + Acetaldehyde (R06171, EC 4.1.2.48). Catalysed by threonine aldolase: M0M57_15090.
* L-Serine => L-Cysteine. L-Serine + Hydrogen sulfide <=> L-Cysteine + H2O (R00891, EC 4.2.1.22). Catalysed by cystathionine beta-synthase: M0M57_02450, M0M57_15070.
* L-Serine => Phosphatidylserine. CDP-diacylglycerol + L-Serine <=> CMP + Phosphatidylserine (R01800, EC 2.7.8.8). Catalysed by CDP-diacylglycerol---serine O-phosphatidyltransferase: M0M57_02195.
* L-Serine => L-Tryptophan. L-Serine + Indoleglycerol phosphate <=> L-Tryptophan + D-Glyceraldehyde 3-phosphate + H2O (R02722, EC 4.2.1.20). Catalysed by tryptophan synthase alpha chain: trpA (M0M57_15645); tryptophan synthase beta chain: trpB (M0M57_15640).
* 2-Phospho-D-glycerate <=> 3-Phospho-D-glycerate (R01518, EC 5.4.2.12). Catalysed by 2,3-bisphosphoglycerate-independent phosphoglycerate mutase: gpmI (M0M57_03920).

Name of this pathway: Glycine, serine and threonine metabolism - Flavobacterium azooxidireducens
KEGG pathway faz00260
Class: Metabolism > Amino acid metabolism

Serine is derived from 3-phospho-D-glycerate, an intermediate of glycolysis, and glycine is derived from serine. Threonine is an essential amino acid, which animals cannot synthesize. In bacteria and plants, threonine is derived from aspartate.

Modules complete in this genome:
* Threonine biosynthesis, aspartate => homoserine => threonine (M00018)
* Glycine cleavage system (M00621)
